One subsystem of EMBL GEMs Limnohabitans planktonicus II D5, a genome-scale metabolic model of Limnohabitans planktonicus II D5: 75 reactions and 45 genes.
The model file names no subsystems; reactions are grouped by the subsystem or pathway that their identifiers have in BiGG, VMH, KEGG or MetaCyc, so a group may be only a fragment of its pathway.

reaction | equation | compartment | EC | gene rule | PMID
Adenylate kinase | AMP + ATP <-> 2 ADP | cytosol | 2.7.4.3 | WP_053174600.1 | -
Adentylate kinase (GTP) | AMP + GTP <-> ADP + GDP | cytosol | 2.7.4.4 | WP_053174600.1 | -
ADPribose diphosphatase | ADPribose + H2O -> AMP + 2 H+ + Alpha-D-Ribose 5-phosphate | cytosol | 3.6.1.13 | WP_053170762.1 or WP_053175885.1 | -
AMP nucleosidase | AMP + H2O -> Adenine + Alpha-D-Ribose 5-phosphate | cytosol | 3.2.2.4 | WP_053169366.1 | -
Purine-nucleoside phosphorylase (Deoxyadenosine) | Deoxyadenosine + Phosphate <-> 2-Deoxy-D-ribose 1-phosphate + Adenine | cytosol | 2.4.2.1 | - | -
Purine-nucleoside phosphorylase (Deoxyinosine) | Deoxyinosine + Phosphate <-> 2-Deoxy-D-ribose 1-phosphate + Hypoxanthine | cytosol | 2.4.2.4 | - | -
Hypoxanthine dehydrogenase | H2O + Hypoxanthine + NAD+ -> H+ + NADH + Xanthine | cytosol | 1.17.1.4 | WP_053169272.1 or WP_053174032.1 or (WP_053175081.1 and WP_083451367.1) | -
Xanthine dehydrogenase | H2O + NAD+ + Xanthine -> H+ + NADH + Urate | cytosol | 1.17.1.4 | WP_053169272.1 or WP_053169323.1 or WP_053174032.1 or (WP_053175081.1 and WP_083451367.1) | -
Xanthine phosphoribosyltransferase | 5-Phospho-alpha-D-ribose 1-diphosphate + Xanthine -> Diphosphate + Xanthosine 5'-phosphate | cytosol | 2.4.2.8 | WP_053176466.1 | -
5'-nucleotidase (XMP) | H2O + Xanthosine 5'-phosphate -> Phosphate + Xanthosine | cytosol | 3.1.3.5 | WP_053172024.1 or WP_053175274.1 or WP_083451095.1 | -
Hypoxanthine phosphoribosyltransferase (Hypoxanthine) | Hypoxanthine + 5-Phospho-alpha-D-ribose 1-diphosphate -> IMP + Diphosphate | cytosol | 2.4.2.8 | WP_053176466.1 | -
5'-nucleotidase (IMP) | H2O + IMP -> Inosine + Phosphate | cytosol | 3.1.3.5 | WP_053172024.1 or WP_053175274.1 or WP_083451095.1 | -
Inosine hydrolase | H2O + Inosine -> Hypoxanthine + D-Ribose | cytosol | 3.2.2.8 | - | -
Ap4A synthetase | 2 ATP + H+ -> P1,P4-Bis(5'-adenosyl) tetraphosphate + Diphosphate | cytosol | 2.7.7 | WP_053171521.1 | -
Ap4A hydrolase | P1,P4-Bis(5'-adenosyl) tetraphosphate + H2O -> 2 ADP + 2 H+ | cytosol | 3.6.1.41 | WP_053170691.1 | -
ATP amine hydrolysis (spontaneous) | ATP + H+ + H2O -> ITP + Ammonium | cytosol | 3.5.4.18 | none (spontaneous) | -
Adentylate kinase (ITP) | AMP + ITP <-> ADP + IDP | cytosol | - | WP_053174600.1 | -
Nucleoside-triphosphatase (ITP) | H2O + ITP -> H+ + IDP + Phosphate | cytosol | 3.6.1.5 | WP_053170155.1 | -
Nucleoside triphosphate pyrophosphorylase (itp) | H2O + ITP -> H+ + IMP + Diphosphate | cytosol | 3.6.1.8 | WP_053170665.1 | -
Cytosine deaminase | Cytosine + H+ + H2O -> Ammonium + Uracil | cytosol | 3.5.4.1 | WP_053176224.1 | -
Uracil phosphoribosyltransferase | 5-Phospho-alpha-D-ribose 1-diphosphate + Uracil -> Diphosphate + UMP | cytosol | 2.4.2.9 | WP_053171916.1 | -
5'-nucleotidase (UMP) | H2O + UMP -> Phosphate + Uridine | cytosol | 3.1.3.5 | WP_053172024.1 or WP_053175274.1 or WP_083451054.1 or WP_083451095.1 | -
UMP kinase | ATP + UMP <-> ADP + UDP | cytosol | 2.7.4.4 | WP_053177029.1 | -
Cytidylate kinase (dCMP) | ATP + DCMP <-> ADP + DCDP | cytosol | 2.7.4.25 | - | -
Nucleoside-diphosphate kinase (ATP:dCDP) | ATP + DCDP <-> ADP + DCTP | cytosol | 2.7.4.6 | WP_053174600.1 or WP_053176502.1 | -
DCTP deaminase | DCTP + H+ + H2O -> DUTP + Ammonium | cytosol | 3.5.4.13 | WP_019425458.1 | -
DUTP diphosphatase | DUTP + H2O -> DUMP + H+ + Diphosphate | cytosol | 3.6.1.23 | WP_053176415.1 | -
5'-nucleotidase (dUMP) | DUMP + H2O -> Deoxyuridine + Phosphate | cytosol | 3.1.3.89 | WP_053175274.1 or WP_083451054.1 or WP_083451095.1 | -
Deoxyuridine kinase (ATP:Deoxyuridine) | ATP + Deoxyuridine -> ADP + DUMP + H+ | cytosol | 2.7.1.21 | - | -
Thymidylate synthase | DUMP + 5,10-Methylenetetrahydrofolate -> 7,8-Dihydrofolate + DTMP | cytosol | 2.1.1.45 | WP_053169511.1 | -
DTMP kinase | ATP + DTMP <-> ADP + DTDP | cytosol | 2.7.4.9 | WP_053176190.1 | -
Nucleoside-diphosphate kinase (ATP:dTDP) | ATP + DTDP <-> ADP + DTTP | cytosol | 2.7.4.6 | WP_053174600.1 or WP_053176502.1 | -
5'-nucleotidase (dTMP) | DTMP + H2O -> Phosphate + Thymidine | cytosol | 3.1.3.89 | WP_053175274.1 or WP_083451054.1 or WP_083451095.1 | -
Thymidine kinase (ATP:thymidine) | ATP + Thymidine -> ADP + DTMP + H+ | cytosol | 2.7.1.21 | - | -
Uridylate kinase (dUMP) | ATP + DUMP <-> ADP + DUDP | cytosol | 2.7.4.9 | WP_053176190.1 or WP_053177029.1 | -
Nucleoside-diphosphate kinase (ATP:dUDP) | ATP + DUDP <-> ADP + DUTP | cytosol | 2.7.4.6 | WP_053174600.1 or WP_053176502.1 | -
Deoxyadenylate kinase | ATP + DAMP <-> ADP + DADP | cytosol | 2.7.4.3 | WP_053171794.1 or WP_053174600.1 | -
Nucleoside-diphosphate kinase (ATP:dADP) | ATP + DADP <-> ADP + DATP | cytosol | 2.7.4.6 | WP_053174600.1 or WP_053176502.1 | -
DATP amine hydrolysis (spontaneous) | DATP + H+ + H2O -> DITP + Ammonium | cytosol | - | none (spontaneous) | -
Nucleoside triphosphate pyrophosphorylase (ditp) | DITP + H2O -> DIMP + H+ + Diphosphate | cytosol | 3.6.1.66 | WP_053170665.1 | -
5'-nucleotidase (dIMP) | DIMP + H2O -> Deoxyinosine + Phosphate | cytosol | - | WP_053175274.1 | -
Diguanylate cyclase | 2 GTP -> 2 Diphosphate + Cyclic diguanosine monophosphate | cytosol | - | WP_053173076.1 or WP_053175693.1 or WP_053175711.1 or WP_053176173.1 or WP_083451093.1 | -
GTP diphosphohydrolase | GTP + 2 H2O -> GMP + 2 H+ + 2 Phosphate | cytosol | 3.6.1.5 | WP_083451359.1 | -
Guanylate kinase (GMP:ATP) | ATP + GMP <-> ADP + GDP | cytosol | 2.7.4.8 | WP_053170670.1 | -
5'-nucleotidase (GMP) | GMP + H2O -> Guanosine + Phosphate | cytosol | 3.1.3.5 | WP_053172024.1 or WP_053175274.1 or WP_083451095.1 | -
GTP amine hydrolysis (spontaneous) | GTP + H+ + H2O -> Ammonium + XTP | cytosol | - | none (spontaneous) | -
Nucleoside triphosphate pyrophosphorylase (xtp) | H2O + XTP -> H+ + Diphosphate + Xanthosine 5'-phosphate | cytosol | 3.6.1.66 | WP_053170665.1 | -
Guanine deaminase | Guanine + H+ + H2O -> Ammonium + Xanthine | cytosol | 3.5.4.3 | WP_053175076.1 | -
Guanine phosphoribosyltransferase | Guanine + 5-Phospho-alpha-D-ribose 1-diphosphate -> GMP + Diphosphate | cytosol | 2.4.2.8 | WP_053176466.1 | -
Linear diguanylate phosphodiesterase | H2O + 5-Phosphoguanylyl(3->5)guanosine -> 2 GMP + H+ | cytosol | - | - | -
Nucleoside-diphosphate kinase (ATP:GDP) | ATP + GDP <-> ADP + GTP | cytosol | 2.7.4.6 | WP_053174600.1 or WP_053176502.1 | -
Nucleoside-diphosphate kinase (ATP:UDP) | ATP + UDP <-> ADP + UTP | cytosol | 2.7.4.6 | WP_053174600.1 or WP_053176502.1 | -
Nicotinate-nucleotide adenylyltransferase | ATP + H+ + Nicotinate D-ribonucleotide <-> Deamino-NAD+ + Diphosphate | cytosol | 2.7.7.18 | WP_053170780.1 or WP_083451315.1 | -
5'-nucleotidase (UMP) | H2O + UMP -> Phosphate + Uridine | periplasm | 3.1.3.5 | WP_083451095.1 | -
5'-nucleotidase (dCMP) | DCMP + H2O -> Deoxycytidine + Phosphate | cytosol | 3.1.3.89 | WP_053175274.1 or WP_083451095.1 | -
5'-nucleotidase (CMP) | CMP + H2O -> Cytidine + Phosphate | cytosol | 3.1.3.91 | WP_053172024.1 or WP_053175274.1 or WP_083451095.1 | -
ATP:cytidine 5'-phosphotransferase | ATP + Cytidine -> ADP + CMP + H+ | cytosol | 2.7.1.48 | - | -
5'-nucleotidase (dAMP) | DAMP + H2O -> Deoxyadenosine + Phosphate | cytosol | 3.1.3.89 | WP_053175274.1 or WP_083451095.1 | -
Deoxyadenosine deaminase | Deoxyadenosine + H+ + H2O -> Deoxyinosine + Ammonium | cytosol | 3.5.4.4 | WP_053170534.1 | -
5'-nucleotidase (AMP) | AMP + H2O -> Adenosine + Phosphate | cytosol | 3.1.3.5 | WP_053172024.1 or WP_053175274.1 or WP_083451095.1 | -
Adenosine deaminase | Adenosine + H+ + H2O -> Inosine + Ammonium | cytosol | 3.5.4.4 | WP_053170534.1 | -
Adenosine kinase | Adenosine + ATP -> ADP + AMP + H+ | cytosol | 2.7.1.74 | WP_053171544.1 or WP_053174600.1 | -
Nucleoside-triphosphatase (GTP) | GTP + H2O -> GDP + H+ + Phosphate | cytosol | 3.6.5.6 | WP_053170155.1 | -
Nucleoside triphosphate pyrophosphorylase (gtp) | GTP + H2O -> GMP + H+ + Diphosphate | cytosol | 3.6.1.8 | WP_053171739.1 | -
Ribonucleoside-diphosphate reductase (ADP) | ADP + Reduced thioredoxin -> DADP + H2O + Oxidized thioredoxin | cytosol | 1.17.4.1 | WP_053169059.1 or WP_053175325.1 or (WP_053170488.1 and WP_053171579.1) | -
Ribonucleoside-diphosphate reductase (GDP) | GDP + Reduced thioredoxin -> DGDP + H2O + Oxidized thioredoxin | cytosol | 1.17.4.1 | WP_053169059.1 or WP_053175325.1 or (WP_053170488.1 and WP_053171579.1) | -
Deoxyguanylate kinase (dGMP:ATP) | ATP + DGMP <-> ADP + DGDP | cytosol | 2.7.4.8 | WP_053170670.1 | -
Nucleoside-diphosphate kinase (ATP:dGDP) | ATP + DGDP <-> ADP + DGTP | cytosol | 2.7.4.6 | WP_053174600.1 or WP_053176502.1 | -
Nucleoside triphosphate pyrophosphorylase (dgtp) | DGTP + H2O -> DGMP + H+ + Diphosphate | cytosol | 3.6.1.19 | WP_053171739.1 | -
5'-nucleotidase (dGMP) | DGMP + H2O -> Deoxyguanosine + Phosphate | cytosol | 3.1.3.89 | WP_053175274.1 or WP_083451095.1 | -
Nucleoside triphosphate tripolyhydrolase | DGTP + H2O -> Deoxyguanosine + Inorganic triphosphate | cytosol | 3.1.5.1 | WP_053172269.1 | -
Ribonucleoside-diphosphate reductase (UDP) | Reduced thioredoxin + UDP -> DUDP + H2O + Oxidized thioredoxin | cytosol | 1.17.4.1 | WP_053169059.1 or WP_053175325.1 or (WP_053170488.1 and WP_053171579.1) | -
Nucleoside-diphosphate kinase (ATP:CDP) | ATP + CDP <-> ADP + CTP | cytosol | 2.7.4.6 | WP_053174600.1 or WP_053176502.1 | -
Nucleoside-triphosphatase (CTP) | CTP + H2O -> CDP + H+ + Phosphate | cytosol | 3.6.1.5 | WP_053170155.1 | -
Ribonucleoside-diphosphate reductase (CDP) | CDP + Reduced thioredoxin -> DCDP + H2O + Oxidized thioredoxin | cytosol | 1.17.4.1 | WP_053169059.1 or WP_053175325.1 or (WP_053170488.1 and WP_053171579.1) | -

Subsystem: Nucleotide Salvage Pathway